ptprsa
Organism: Danio rerio

Ligands in cell-cell communication lists:
agrn: listed by ConnectomeDB2025; inferred from the human pair; PMID 11865065
col18a1b: listed by ConnectomeDB2025; inferred from the human pair; PMID 11865065
gpc4: listed by ConnectomeDB2025; inferred from the human pair; PMID 29934346
lrfn4a: listed by ConnectomeDB2025; inferred from the human pair; PMID 26321637
lrfn5a: listed by ConnectomeDB2025; inferred from the human pair; PMID 27225731
lrrc4ba: listed by ConnectomeDB2025; inferred from the human pair; PMID 20139422, 23345436, 29934346
lrrtm4l2: listed by ConnectomeDB2025; inferred from the human pair; PMID 25624497
ntrk3b: listed by ConnectomeDB2025; inferred from the human pair; PMID 21262467
omgb: listed by ConnectomeDB2025; inferred from the human pair; PMID 36178190
slitrk1: listed by ConnectomeDB2025; inferred from the human pair; PMID 23345436, 29934346
slitrk2: listed by ConnectomeDB2025; inferred from the human pair; PMID 23345436
slitrk3a: listed by ConnectomeDB2025; inferred from the human pair; PMID 23345436
slitrk6: listed by ConnectomeDB2025; inferred from the human pair; PMID 29934346